Phosphatidylglycerol biosynthesis in Cohnella abietis

Class: Phospholipid metabolism. Proteins placed by automatic annotation (unreviewed entries).

Sub-pathway: phosphatidylglycerol from CDP-diacylglycerol
Step 1 of 2: CDP-diacylglycerol--glycerol-3-phosphate 1-phosphatidyltransferase (EC 2.7.8.5). Genes: KCTCHS21_37620 (A0A3T1D8G0)
  a CDP-1,2-diacyl-sn-glycerol + sn-glycerol 3-phosphate = a 1,2-diacyl-sn-glycero-3-phospho-(1'-sn-glycero-3'-phosphate) + CMP + H(+) [RHEA:12593]

Not placed at a step:
Other members. Genes: pgsA (KCTCHS21_55960, A0A3T1DDL9)
